Tricarboxylic acid cycle in Streptomyces fulvorobeus

Class: Carbohydrate metabolism. Proteins placed by automatic annotation (unreviewed entries).

Sub-pathway: isocitrate from oxaloacetate
Step 1 of 2: citrate synthase (unknown stereospecificity) (EC 2.3.3.16); citrate (Si)-synthase (EC 2.3.3.1). Genes: Sfulv_20720 (A0A7J0C441)
  oxaloacetate + acetyl-CoA + H2O = citrate + CoA + H(+) [RHEA:16845]

Sub-pathway: succinyl-CoA from 2-oxoglutarate (dehydrogenase route)
Step 1 of 1: dihydrolipoyllysine-residue succinyltransferase (EC 2.3.1.61); oxoglutarate dehydrogenase (succinyl-transferring) (EC 1.2.4.2); 2-oxoglutarate decarboxylase (EC 4.1.1.71); 2-hydroxy-3-oxoadipate synthase (EC 2.2.1.5). Genes: kgd (Sfulv_41550, A0A7J0CC10)
  N(6)-[(R)-dihydrolipoyl]-L-lysyl-[protein] + succinyl-CoA = N(6)-[(R)-S(8)-succinyldihydrolipoyl]-L-lysyl-[protein] + CoA [RHEA:15213]
  N(6)-[(R)-lipoyl]-L-lysyl-[protein] + 2-oxoglutarate + H(+) = N(6)-[(R)-S(8)-succinyldihydrolipoyl]-L-lysyl-[protein] + CO2 [RHEA:12188]
  2-oxoglutarate + H(+) = succinate semialdehyde + CO2 [RHEA:10524]
  glyoxylate + 2-oxoglutarate + H(+) = 2-hydroxy-3-oxoadipate + CO2 [RHEA:14341]

Sub-pathway: succinate from succinyl-CoA (ligase route)
Step 1 of 1: succinate--CoA ligase (ADP-forming) (EC 6.2.1.5); succinate--CoA ligase (GDP-forming) (EC 6.2.1.4). Genes: sucD (Sfulv_37200, A0A7J0C8U6), sucC1 (Sfulv_37190, A0A7J0C964)
  succinate + ATP + CoA = succinyl-CoA + ADP + phosphate [RHEA:17661]
  GTP + succinate + CoA = succinyl-CoA + GDP + phosphate [RHEA:22120]

Sub-pathway: fumarate from succinate (eukaryal route)
Step 1 of 1: succinate dehydrogenase (EC 1.3.5.1). Genes: Sfulv_37450 (A0A7J0CAW3)
  a quinone + succinate = fumarate + a quinol [RHEA:40523]

Sub-pathway: (S)-malate from fumarate
Step 1 of 1: fumarate hydratase (EC 4.2.1.2). Genes: fumC (Sfulv_39190, A0A7J0C9R8)
  (S)-malate = fumarate + H2O [RHEA:12460]

Not placed at a step:
Member. Genes: Sfulv_46320 (A0A7J0CBD8)
  GTP + H2O = GDP + phosphate + H(+) [RHEA:19669]
Other members. Genes: Sfulv_34800 (A0A7J0C878), Sfulv_48220 (A0A7J0CBY5)
